RBPJ: predicted functional interactions
Reactome functional interaction network. Organism: Homo sapiens.

- RBPJ has a predicted functional interaction (classifier score) with CHD7 (0.91), L3MBTL3 (0.94), PTF1A (0.93), SMARCA4 (0.91).